superpathay of heme b biosynthesis from glutamate

Organism: Brassica rapa FPsc
Source: Brapa_fpscCyc enzyme list, placed on PMN pathways by enzyme name (computationally predicted pathway/genome database)

Identifier: PWY-5918
Pathway class: Heme b Biosynthesis
Sub-pathways: heme b biosynthesis I (aerobic); tetrapyrrole biosynthesis I (from glutamate)
Linked pathways: L-glutamate -> L-glutamate Biosynthesis
Evidence in the reference record: computational

Summary (from the reference record of this pathway):
Heme (protoheme, heme b) is an iron-containing prosthetic group found in many essential proteins including cytochromes and heme-containing globins. In addition to its role in oxidative metabolism, heme also functions as a regulatory molecule in transcription, translation, protein targeting, protein stability, and cellular differentiation. Heme is a porphyrin member of the cyclic tetrapyrroles. Even though it is biosynthesized as protoheme, different derivatives of protoheme can be formed that differ in modifications to the porphyrin ring, including how it is bound to the protein, such as heme o, heme a, heme c, and heme d. The protoheme biosynthetic pathway shown here is found in some bacteria (including Escherichia coli), archaea, and plants. In these organisms the tetrapyrrole biosynthesis pathway starts with glutamate (see above and tetrapyrrole biosynthesis I (from glutamate)). In many other organisms, including animals, fungi, apicomplexan protozoa (such as the malaria parasite Plasmodium falciparum [PMID 15144063]), and members of the α-proteobacteria, the tetrapyrrole biosynthesis pathway starts with glycine and succinyl-CoA. Both the glycine and glutamate pathways are present in the chloroplast-containing Euglena gracilis (reviewed in [PMID 13680202, 15576047, 12051904, 16093570]).

Reaction steps:
[tetrapyrrole biosynthesis I (from glutamate)]
1. a tRNAglu + L-glutamate + ATP => an L-glutamyl-[tRNAGlu] + diphosphate + AMP (EC 6.1.1.17; GLURS-RXN)
   no enzyme is linked to this step in the database
2. an L-glutamyl-[tRNAGlu] + NADPH + H+ => (S)-4-amino-5-oxopentanoate + NADP+ + a tRNAglu (EC 1.2.1.70; GLUTRNAREDUCT-RXN)
   enzyme: glutamyl-tRNA reductase, encoded by Brara.F00829, Brara.I05247, Brara.I01655, Brara.A02372
3. (S)-4-amino-5-oxopentanoate => 5-aminolevulinate (EC 5.4.3.8; GSAAMINOTRANS-RXN)
   enzyme: glutamate-1-semialdehyde aminotransferase, encoded by Brara.F02243, Brara.I00749
4. 2 5-aminolevulinate => H+ + 2 H2O + porphobilinogen (EC 4.2.1.24; PORPHOBILSYNTH-RXN)
   enzyme: porphobilinogen synthase, encoded by Brara.G02906, Brara.J00681
5. 4 porphobilinogen + H2O => preuroporphyrinogen + 4 ammonium (EC 2.5.1.61; OHMETHYLBILANESYN-RXN)
   enzyme: hydroxymethylbilane synthase, encoded by Brara.B00276, Brara.C00339, Brara.J02437
6. preuroporphyrinogen => uroporphyrinogen-III + H2O (EC 4.2.1.75; UROGENIIISYN-RXN)
   enzyme: uroporphyrinogen-III synthase, encoded by Brara.I04388
[heme b biosynthesis I (aerobic)]
7. uroporphyrinogen-III + 4 H+ => coproporphyrinogen III + 4 CO2 (EC 4.1.1.37; UROGENDECARBOX-RXN)
   enzyme: uroporphyrinogen decarboxylase, encoded by Brara.E02642, Brara.E00173, Brara.D02466
8. coproporphyrinogen III + dioxygen + 2 H+ => protoporphyrinogen IX + 2 CO2 + 2 H2O (EC 1.3.3.3; RXN0-1461)
   enzyme: coproporphyrinogen III oxidase, encoded by Brara.J00187, Brara.I05534
9. protoporphyrinogen IX + 3 dioxygen => protoporphyrin IX + 3 hydrogen peroxide (EC 1.3.3.4; PROTOPORGENOXI-RXN)
   enzyme: protoporphyrinogen oxidase, encoded by Brara.J00097, Brara.J02031
10. protoporphyrin IX + Fe2+ => protoheme + 2 H+ (EC 4.98.1.1; PROTOHEMEFERROCHELAT-RXN; location: periplasm (sensu Gram-negative Bacteria), cytosol)
   enzyme: ferrochelatase, encoded by Brara.I04387, Brara.F02772

Genes (21): Brara.F00829, Brara.I05247, Brara.I01655, Brara.A02372, Brara.F02243, Brara.I00749, Brara.G02906, Brara.J00681, Brara.B00276, Brara.C00339, Brara.J02437, Brara.I04388, Brara.E02642, Brara.E00173, Brara.D02466, Brara.J00187, Brara.I05534, Brara.J00097, Brara.J02031, Brara.I04387, Brara.F02772
